Methylglyoxal degradation in Methylophaga sulfidovorans

Class: Secondary metabolite metabolism. Proteins placed by automatic annotation (unreviewed entries).

Sub-pathway: (R)-lactate from methylglyoxal
Step 1 of 2: lactoylglutathione lyase (EC 4.4.1.5). Genes: SAMN04488079_10762 (A0A1I3XZX9)
  (R)-S-lactoylglutathione = methylglyoxal + glutathione [RHEA:19069]
Step 2 of 2: hydroxyacylglutathione hydrolase (EC 3.1.2.6). Genes: gloB (SAMN04488079_11857, A0A1I4BEJ5)
  an S-(2-hydroxyacyl)glutathione + H2O = a 2-hydroxy carboxylate + glutathione + H(+) [RHEA:21864]
